Lipoate biosynthesis in Limnobacter SAORIC-580

Genome GCF_013004065.1 (Betaproteobacteria); 2 of 3 orthologous groups present.

- LipA, Lipoate synthase (COG0320; EC 2.8.1.8): HKT17_RS01155 (WP_171097225.1, 327 aa)
  [[Fe-S] cluster scaffold protein carrying a second [4Fe-4S](2+) cluster] + N(6)-octanoyl-L-lysyl-[protein] + 2 oxidized [2Fe-2S]-[ferredoxin] + 2 S-adenosyl-L-methionine + 4 H(+) = [[Fe-S] cluster scaffold protein] + N(6)-[(R)-dihydrolipoyl]-L-lysyl-[protein] + 4 Fe(3+) + 2 hydrogen sulfide + 2 5'-deoxyadenosine + 2 L-methionine + 2 reduced [2Fe-2S]-[ferredoxin]
- LipB, Lipoate-protein ligase B (COG0321; EC 2.3.1.181): HKT17_RS01150 (WP_205882474.1, 235 aa)
  octanoyl-[ACP] + L-lysyl-[protein] = N(6)-octanoyl-L-lysyl-[protein] + holo-[ACP] + H(+)
Not found in this genome: LplA (COG0095)
